A KEGG organism pathway
Organism: Echinops telfairi (small Madagascar hedgehog) (Eukaryotes > Animals > Mammals > other Eutheria)
Projected from a reference pathway through KEGG orthologs, so not all of it need apply to this organism.

## Interactions and regulation (reference wiring, genes placed by orthology)
  Key: -> activation, -| inhibition, => induced expression, =| repressed expression, --- binding, -+- dissociation, ..> indirect effect, -/- lost interaction, ... state change.
  LAMA1/LAMA2 --- DAG1
  DAG1 --- DAG1
  DAG1 --- DMD (missing interaction)
  DAG1 --- the complex of SGCD + SGCG/SGCZ + SGCB + SGCA/SGCE
  DMD --- 101659333 [ACTB_G1] (missing interaction)
  FYN -> CAV1 (phosphorylation)
  ABL1/ABL2 -> RAC1/RAC2/RAC3
  SSPN --- the complex of SGCD + SGCG/SGCZ + SGCB + SGCA/SGCE
  CAV3 --- NOS1
  NOS1 --- the complex of SNTA1/SNTB2/SNTB1 + DTNA + DMD
  CD40LG -> CD40
  CD86 -> CD28
  ICAM1 -> ITGAL/ITGB2
  CASP8 -> BID
  BID -> 101650600 [CYC]/101661288 [CYC] (indirect effect)
  101650600 [CYC]/101661288 [CYC] -> CASP9
  CASP9 -> CASP3

## Genes
  CASP3 (101643856): caspase-3 isoform X1 [K02187; EC 3.4.22.56]
  CD40 (123522305): tumor necrosis factor receptor superfamily member 5 [K03160]
  CD40LG (101653603): CD40 ligand [K03161]
  EIF4G3 (101642871): eukaryotic translation initiation factor 4 gamma 3 isoform X17 [K03260]
  EIF4G2 (101647968): eukaryotic translation initiation factor 4 gamma 2 [K03260]
  EIF4G1 (101656110): eukaryotic translation initiation factor 4 gamma 1 isoform X3 [K03260]
  RAC1 (101644576): ras-related C3 botulinum toxin substrate 1 [K04392]
  CASP8 (101638051): caspase-8 [K04398; EC 3.4.22.61]
  CASP9 (101659735): caspase-9 [K04399; EC 3.4.22.62]
  CCND1 (101657154): G1/S-specific cyclin-D1 [K04503]
  BID (101659226): BH3-interacting domain death agonist [K04726]
  CD86 (101640207): T-lymphocyte activation antigen CD86 isoform X1 [K05413]
  LAMA1 (101644673): laminin subunit alpha-1 [K05637]
  LAMA2 (101656678): laminin subunit alpha-2 isoform X1 [K05637]
  101659333: LOW QUALITY PROTEIN: actin, cytoplasmic 2-like [K05692]
  FYN (101664321): tyrosine-protein kinase Fyn [K05703; EC 2.7.10.2]
  ITGAL (101663621): integrin alpha-L [K05718]
  DAG1 (101664189): dystroglycan 1 [K06265]
  CAV1 (101655882): caveolin-1 [K06278]
  ITGB2 (101642606): integrin beta-2 [K06464]
  CD28 (101643382): LOW QUALITY PROTEIN: T-cell-specific surface glycoprotein CD28 [K06470]
  ICAM1 (101651441): intercellular adhesion molecule 1 [K06490]
  ABL1 (101659985): tyrosine-protein kinase ABL1 isoform X1 [K06619; EC 2.7.10.2]
  101648901: HLA class I histocompatibility antigen, alpha chain G-like [K06751]
  101651706: HLA class I histocompatibility antigen, B alpha chain-like isoform X2 [K06751]
  101651748: patr class I histocompatibility antigen, A-2 alpha chain-like isoform X2 [K06751]
  101656976: HLA class I histocompatibility antigen, alpha chain G-like isoform X1 [K06751]
  101659346: class I histocompatibility antigen, Gogo-C*0203 alpha chain isoform X1 [K06751]
  105979518: LOW QUALITY PROTEIN: patr class I histocompatibility antigen, B-2 alpha chain-like [K06751]
  101638712: mamu class II histocompatibility antigen, DR alpha chain-like [K06752]
  101639035: mamu class II histocompatibility antigen, DR alpha chain-like [K06752]
  101651698: HLA class II histocompatibility antigen, DM beta chain [K06752]
  101652007: HLA class II histocompatibility antigen, DM alpha chain isoform X1 [K06752]
  101652643: HLA class II histocompatibility antigen, DO alpha chain [K06752]
  101655267: mamu class II histocompatibility antigen, DR alpha chain-like [K06752]
  101655577: HLA class II histocompatibility antigen, DR beta 5 chain-like [K06752]
  123522014: HLA class II histocompatibility antigen, DO beta chain-like [K06752]
  CXADR (101645870): coxsackievirus and adenovirus receptor [K06788]
  PRF1 (101662857): perforin-1 [K07818]
  RAC2 (101656762): ras-related C3 botulinum toxin substrate 2 [K07860]
  RAC3 (101660384): ras-related C3 botulinum toxin substrate 3 [K07861]
  101650600: cytochrome c [K08738]
  101661288: cytochrome c [K08738]
  ABL2 (101639968): tyrosine-protein kinase ABL2 isoform X2 [K08887; EC 2.7.10.2]
  DMD (101640421): dystrophin [K10366]
  SGCD (101646512): delta-sarcoglycan [K12563]
  SGCG (101640741): gamma-sarcoglycan [K12564]
  SGCA (101647748): alpha-sarcoglycan [K12565]
  SGCB (101660370): beta-sarcoglycan [K12566]
  CAV3 (101646670): caveolin-3 [K12959]
  NOS1 (101649945): nitric oxide synthase, brain [K13240; EC 1.14.13.39]
  101661144: myosin-6 [K17751]
  101661465: LOW QUALITY PROTEIN: myosin-7 [K17751]
  SSPN (101641073): sarcospan [K22194]
  SNTA1 (101651415): alpha-syntrophin [K24063]
  SNTB2 (101657206): beta-syntrophin [K24064]
  SNTB1 (101659368): beta-syntrophin [K24064]
  DTNA (101660351): dystrobrevin alpha [K26998]
  SGCE (101648248): epsilon-sarcoglycan [K27061]
  SGCZ (101638095): zeta-sarcoglycan [K27062]

This pathway is Viral myocarditis - Echinops telfairi (small Madagascar hedgehog).
KEGG pathway etf05416
Class: Human Diseases > Cardiovascular disease
